Organism: Pseudomonas nabeulensis. Proteins placed by automatic annotation (unreviewed entries).

Sub-pathway: carbamoyl phosphate from L-arginine
Step 1 of 2: arginine deiminase (EC 3.5.3.6). Genes: arcA (DYL61_03170, A0A4Z0BAU9)
  L-arginine + H2O = L-citrulline + NH4(+) [RHEA:19597]

Pathway: L-arginine degradation via ADI pathway (amino-acid degradation) in Pseudomonas nabeulensis.
